Chromatin organisation > histone chaperone activities > FACT histone chaperone complex > component SPT16
Glycine max, MapMan bin assignment (MapMan store resource 533)

Identifier: 12.2.2.1
Parent bin: Chromatin organisation > histone chaperone activities > FACT histone chaperone complex

Genes assigned to this bin (4):
LOC100785245, LOC100792677, LOC100793201, LOC100819092
